Organism: Couchioplanes caeruleus subsp. caeruleus. Proteins placed by automatic annotation (unreviewed entries).

Sub-pathway: L-serine from 3-phospho-D-glycerate
Step 1 of 3: phosphoglycerate dehydrogenase (EC 1.1.1.95); 2-oxoglutarate reductase (EC 1.1.1.399). Genes: BG844_13455 (A0A1K0FLQ1), BG844_35340 (A0A1K0GCE9)
  (2R)-3-phosphoglycerate + NAD(+) = 3-phosphooxypyruvate + NADH + H(+) [RHEA:12641]
  (R)-2-hydroxyglutarate + NAD(+) = 2-oxoglutarate + NADH + H(+) [RHEA:49612]
Step 2 of 3: phosphoserine transaminase (EC 2.6.1.52). Genes: BG844_19900 (A0A1K0GJV9)
  O-phospho-L-serine + 2-oxoglutarate = 3-phosphooxypyruvate + L-glutamate [RHEA:14329]
  4-(phosphooxy)-L-threonine + 2-oxoglutarate = (R)-3-hydroxy-2-oxo-4-phosphooxybutanoate + L-glutamate [RHEA:16573]

Pathway: L-serine biosynthesis (amino-acid biosynthesis) in Couchioplanes caeruleus subsp. caeruleus.
